# Penicillin and cephalosporin biosynthesis - Brasilonema octagenarum
KEGG pathway box00311
Organism: Brasilonema octagenarum (Prokaryotes > Bacteria > Cyanobacteriota > Brasilonema)
Derived from the reference map by orthology, which does not show that the pathway is active here.
Only part of this genome's gene assignments is listed here.
Class: Metabolism > Biosynthesis of other secondary metabolites

Reactions:
  Penicillin => Penicilloic acid. Penicillin + H2O <=> Penicilloic acid (R06363, EC 3.5.2.6). Catalysed by beta-lactamase class A: DP113_04590, DP113_25515.
